Organism: Carnobacterium divergens DSM 20623. Proteins placed by automatic annotation (unreviewed entries).

Sub-pathway: D-glyceraldehyde 3-phosphate and glycerone phosphate from D-tagatose 6-phosphate
Step 1 of 2: tagatose-6-phosphate kinase (EC 2.7.1.144). Genes: IV74_GL001351 (A0A0R2HU58)
  D-tagatofuranose 6-phosphate + ATP = D-tagatofuranose 1,6-bisphosphate + ADP + H(+) [RHEA:12420]

Pathway: D-tagatose 6-phosphate degradation (carbohydrate metabolism) in Carnobacterium divergens DSM 20623.
